Pathway: Fatty acid degradation - Chitinophaga sp. MD30
KEGG pathway chim00071
Organism: Chitinophaga sp. MD30 (Prokaryotes > Bacteria > Bacteroidota > Chitinophaga)
Derived from the reference map by orthology, which does not show that the pathway is active here.
Class: Metabolism > Lipid metabolism

[beta-Oxidation (module M00087, partly present)]
(1) Palmitoyl-CoA => trans-Hexadec-2-enoyl-CoA. Reaction R01279. No gene is listed for this step.
(2) trans-Hexadec-2-enoyl-CoA <=> (S)-3-Hydroxyhexadecanoyl-CoA. (S)-3-Hydroxyhexadecanoyl-CoA <=> trans-Hexadec-2-enoyl-CoA + H2O (R04738, EC 4.2.1.17). Catalysed by enoyl-CoA hydratase: CK934_25405.
(3) (S)-3-Hydroxyhexadecanoyl-CoA <=> 3-Oxopalmitoyl-CoA. (S)-3-Hydroxyhexadecanoyl-CoA + NAD+ <=> 3-Oxopalmitoyl-CoA + NADH + H+ (R04737, EC 1.1.1.35). Catalysed by 3-hydroxyacyl-CoA dehydrogenase: CK934_00325, CK934_15445.
(4) 3-Oxopalmitoyl-CoA <=> Tetradecanoyl-CoA + Acetyl-CoA. Tetradecanoyl-CoA + Acetyl-CoA <=> CoA + 3-Oxopalmitoyl-CoA (R03991, EC 2.3.1.16). Catalysed by acetyl-CoA acyltransferase: CK934_00520, CK934_15450.
(5) Tetradecanoyl-CoA => trans-Tetradec-2-enoyl-CoA. Reaction R03990. No gene is listed for this step.
(6) trans-Tetradec-2-enoyl-CoA <=> (S)-3-Hydroxytetradecanoyl-CoA. (S)-3-Hydroxytetradecanoyl-CoA <=> trans-Tetradec-2-enoyl-CoA + H2O (R04740, EC 4.2.1.17). Catalysed by enoyl-CoA hydratase: CK934_25405.
(7) (S)-3-Hydroxytetradecanoyl-CoA <=> 3-Oxotetradecanoyl-CoA. (S)-3-Hydroxytetradecanoyl-CoA + NAD+ <=> 3-Oxotetradecanoyl-CoA + NADH (R04739, EC 1.1.1.35). Catalysed by 3-hydroxyacyl-CoA dehydrogenase: CK934_00325, CK934_15445.
(8) 3-Oxotetradecanoyl-CoA <=> Lauroyl-CoA + Acetyl-CoA. Lauroyl-CoA + Acetyl-CoA <=> CoA + 3-Oxotetradecanoyl-CoA (R03858, EC 2.3.1.16). Catalysed by acetyl-CoA acyltransferase: CK934_00520, CK934_15450.
(9) Lauroyl-CoA => 2-trans-Dodecenoyl-CoA. Reaction R03857. No gene is listed for this step.
(10) 2-trans-Dodecenoyl-CoA <=> (S)-3-Hydroxydodecanoyl-CoA. (S)-3-Hydroxydodecanoyl-CoA <=> 2-trans-Dodecenoyl-CoA + H2O (R04170, EC 4.2.1.17). Catalysed by enoyl-CoA hydratase: CK934_25405.
(11) (S)-3-Hydroxydodecanoyl-CoA <=> 3-Oxododecanoyl-CoA. (S)-3-Hydroxydodecanoyl-CoA + NAD+ <=> 3-Oxododecanoyl-CoA + NADH + H+ (R04741, EC 1.1.1.35). Catalysed by 3-hydroxyacyl-CoA dehydrogenase: CK934_00325, CK934_15445.
(12) 3-Oxododecanoyl-CoA <=> Decanoyl-CoA + Acetyl-CoA. Decanoyl-CoA + Acetyl-CoA <=> CoA + 3-Oxododecanoyl-CoA (R04742, EC 2.3.1.16). Catalysed by acetyl-CoA acyltransferase: CK934_00520, CK934_15450.
(13) Decanoyl-CoA => trans-Dec-2-enoyl-CoA. Reaction R04754. No gene is listed for this step.
(14) trans-Dec-2-enoyl-CoA <=> (S)-Hydroxydecanoyl-CoA. (S)-Hydroxydecanoyl-CoA <=> trans-Dec-2-enoyl-CoA + H2O (R04744, EC 4.2.1.17). Catalysed by enoyl-CoA hydratase: CK934_25405.
(15) (S)-Hydroxydecanoyl-CoA <=> 3-Oxodecanoyl-CoA. (S)-Hydroxydecanoyl-CoA + NAD+ <=> 3-Oxodecanoyl-CoA + NADH + H+ (R04743, EC 1.1.1.35). Catalysed by 3-hydroxyacyl-CoA dehydrogenase: CK934_00325, CK934_15445.
(16) 3-Oxodecanoyl-CoA <=> Octanoyl-CoA + Acetyl-CoA. Octanoyl-CoA + Acetyl-CoA <=> CoA + 3-Oxodecanoyl-CoA (R03778, EC 2.3.1.16). Catalysed by acetyl-CoA acyltransferase: CK934_00520, CK934_15450.
(17) Octanoyl-CoA => trans-Oct-2-enoyl-CoA. Reaction R03777. No gene is listed for this step.
(18) trans-Oct-2-enoyl-CoA <=> (S)-3-Hydroxyoctanoyl-CoA. (S)-3-Hydroxyoctanoyl-CoA <=> trans-Oct-2-enoyl-CoA + H2O (R04746, EC 4.2.1.17). Catalysed by enoyl-CoA hydratase: CK934_25405.
(19) (S)-3-Hydroxyoctanoyl-CoA <=> 3-Oxooctanoyl-CoA. (S)-3-Hydroxyoctanoyl-CoA + NAD+ <=> 3-Oxooctanoyl-CoA + NADH + H+ (R04745, EC 1.1.1.35). Catalysed by 3-hydroxyacyl-CoA dehydrogenase: CK934_00325, CK934_15445.
(20) 3-Oxooctanoyl-CoA <=> Hexanoyl-CoA + Acetyl-CoA. Hexanoyl-CoA + Acetyl-CoA <=> CoA + 3-Oxooctanoyl-CoA (R04747, EC 2.3.1.16). Catalysed by acetyl-CoA acyltransferase: CK934_00520, CK934_15450.
(21) Hexanoyl-CoA => trans-Hex-2-enoyl-CoA. Reaction R04751. No gene is listed for this step.
(22) trans-Hex-2-enoyl-CoA <=> (S)-Hydroxyhexanoyl-CoA. (S)-Hydroxyhexanoyl-CoA <=> trans-Hex-2-enoyl-CoA + H2O (R04749, EC 4.2.1.17). Catalysed by enoyl-CoA hydratase: CK934_25405.
(23) (S)-Hydroxyhexanoyl-CoA <=> 3-Oxohexanoyl-CoA. (S)-Hydroxyhexanoyl-CoA + NAD+ <=> 3-Oxohexanoyl-CoA + NADH + H+ (R04748, EC 1.1.1.35). Catalysed by 3-hydroxyacyl-CoA dehydrogenase: CK934_00325, CK934_15445.
(24) 3-Oxohexanoyl-CoA <=> Butanoyl-CoA + Acetyl-CoA. Acetyl-CoA + Butanoyl-CoA <=> CoA + 3-Oxohexanoyl-CoA (R01177, EC 2.3.1.16, 2.3.1.9). Catalysed by acetyl-CoA C-acetyltransferase: CK934_12685, CK934_21290; acetyl-CoA acyltransferase: CK934_00520, CK934_15450.
(25) Butanoyl-CoA => Crotonoyl-CoA. Reaction R01175. No gene is listed for this step.
(26) Crotonoyl-CoA <=> (S)-3-Hydroxybutanoyl-CoA. (S)-3-Hydroxybutanoyl-CoA <=> Crotonoyl-CoA + H2O (R03026, EC 4.2.1.17). Catalysed by enoyl-CoA hydratase: CK934_25405.
(27) (S)-3-Hydroxybutanoyl-CoA <=> Acetoacetyl-CoA. (S)-3-Hydroxybutanoyl-CoA + NAD+ <=> Acetoacetyl-CoA + NADH + H+ (R01975, EC 1.1.1.35). Catalysed by 3-hydroxyacyl-CoA dehydrogenase: CK934_00325, CK934_15445.
(28) Acetoacetyl-CoA <=> Acetyl-CoA. 2 Acetyl-CoA <=> CoA + Acetoacetyl-CoA (R00238, EC 2.3.1.16, 2.3.1.9). Catalysed by acetyl-CoA C-acetyltransferase: CK934_12685, CK934_21290; acetyl-CoA acyltransferase: CK934_00520, CK934_15450.

[Further reactions]
* Hexadecanoic acid <=> Palmitoyl-CoA. ATP + Hexadecanoic acid + CoA <=> AMP + Palmitoyl-CoA + Diphosphate (R01280, EC 6.2.1.3). Catalysed by long-chain-fatty-acid---CoA ligase: CK934_07070, CK934_15180, CK934_15460.
* Glutaryl-CoA => Crotonoyl-CoA. Glutaryl-CoA + FAD <=> FADH2 + Crotonoyl-CoA + CO2 (R02487, EC 1.3.8.6). Catalysed by glutaryl-CoA dehydrogenase: CK934_23130, CK934_26605.
* Primary alcohol <=> Aldehyde. Primary alcohol + NAD+ <=> Aldehyde + NADH + H+ (R00623, EC 1.1.1.1). Catalysed by S-(hydroxymethyl)glutathione dehydrogenase / alcohol dehydrogenase: CK934_24115.
* Aldehyde <=> Fatty acid. Aldehyde + NAD+ + H2O <=> Fatty acid + NADH + H+ (R00631, EC 1.2.1.3). Catalysed by aldehyde dehydrogenase (NAD+): CK934_01045, CK934_03185.

[Compounds on the reference map, across all species]
CoA; Acetyl-CoA; Aldehyde; Butanoyl-CoA; Palmitoyl-CoA; Fatty acid; Primary alcohol; Acyl-carrier protein; Hexadecanoic acid; Acetoacetyl-CoA; Reduced rubredoxin; Oxidized rubredoxin; Glutarate; Hexadecanal; Glutaryl-CoA; Long-chain fatty acid; 1-Hexadecanol; Crotonoyl-CoA; (S)-3-Hydroxybutanoyl-CoA; Alkane; Lauroyl-CoA; Octanoyl-CoA; Tetradecanoyl-CoA; L-Palmitoylcarnitine; 2-trans-Dodecenoyl-CoA; omega-Hydroxy fatty acid; (R)-3-Hydroxybutanoyl-CoA; alpha-Hydroxy fatty acid; (S)-3-Hydroxyhexadecanoyl-CoA; 3-Oxopalmitoyl-CoA; (S)-3-Hydroxytetradecanoyl-CoA; 3-Oxotetradecanoyl-CoA; (S)-3-Hydroxydodecanoyl-CoA; 3-Oxododecanoyl-CoA; (S)-Hydroxydecanoyl-CoA; 3-Oxodecanoyl-CoA; (S)-3-Hydroxyoctanoyl-CoA; 3-Oxooctanoyl-CoA; (S)-Hydroxyhexanoyl-CoA; 3-Oxohexanoyl-CoA; Hexanoyl-CoA; trans-Hex-2-enoyl-CoA; trans-Hexadec-2-enoyl-CoA; trans-Tetradec-2-enoyl-CoA; Decanoyl-CoA; trans-Dec-2-enoyl-CoA; trans-Oct-2-enoyl-CoA; trans,cis-Lauro-2,6-dienoyl-CoA; cis,cis-3,6-Dodecadienoyl-CoA; Long-chain acyl-[acyl-carrier protein]

[Modules complete in this genome]
* beta-Oxidation, acyl-CoA synthesis (M00086)

[Related pathways]
* Citrate cycle (TCA cycle); Fatty acid biosynthesis; Glycerolipid metabolism; Glyoxylate and dicarboxylate metabolism; Butanoate metabolism
